Protoheme biosynthesis in Roseofilum reptotaenium AO1-A

Class: Porphyrin-containing compound metabolism. Proteins placed by automatic annotation (unreviewed entries).

Sub-pathway: protoheme from protoporphyrin-IX
Step 1 of 1: protoporphyrin ferrochelatase (EC 4.98.1.1); coproporphyrin ferrochelatase (EC 4.99.1.9). Genes: hemH (BI308_23745, A0A1L9QKB0)
  heme b + 2 H(+) = protoporphyrin IX + Fe(2+) [RHEA:22584]
  Fe-coproporphyrin III + 2 H(+) = coproporphyrin III + Fe(2+) [RHEA:49572]

Not placed at a step:
Member: coproporphyrin ferrochelatase (EC 4.99.1.9). Genes: BI308_13515 (A0A1L9QQY0)
  Fe-coproporphyrin III + 2 H(+) = coproporphyrin III + Fe(2+) [RHEA:49572]
